One subsystem of AGORA2 Lactobacillus crispatus FB077 07, a genome-scale metabolic model of Lactobacillus crispatus FB077 07, version 2.01: 126 reactions and 127 genes.
Reactions are grouped by the subsystem they have in other AGORA2 strains.

1. 4-Hydroxybenzoate transport via proton symport
   4-hydroxybenzoate [extracellular] + H+ [extracellular] ⇌ 4-hydroxybenzoate [cytoplasm] + H+ [cytoplasm]
   MetaNetX MNXR5264

2. Acetaldehyde Reversible Transport
   Acetaldehyde [extracellular] ⇌ Acetaldehyde [cytoplasm]
   MetaNetX MNXR95212

3. N-Acetyl-D-glucosamine transport via PEP:Pyr PTS, EC 2.7.1.69
   N-acetyl-D-glucosamine [extracellular] + Phosphoenolpyruvate [cytoplasm] → N-acetyl-D-glucosamine 6-phosphate(2-) [cytoplasm] + Pyruvate [cytoplasm]
   Genes: unknown genes and HMPREF9249_RS05940
   MetaNetX MNXR81468

4. acetate transporter
   Acetate [extracellular] ⇌ Acetate [cytoplasm]

5. 2-oxoglutarate reversible transport via symport
   2-Oxoglutarate [extracellular] + H+ [extracellular] ⇌ 2-Oxoglutarate [cytoplasm] + H+ [cytoplasm]
   Genes: HMPREF9249_RS07030
   MetaNetX MNXR599

6. L-alanyl-L-aspartate transport via ABC system
   L-alanyl-L-aspartate [extracellular] + ATP [cytoplasm] + H2O [cytoplasm] → ADP [cytoplasm] + L-alanyl-L-aspartate [cytoplasm] + H+ [cytoplasm] + phosphate [cytoplasm]
   Genes: HMPREF9249_RS00710 or HMPREF9249_RS09005 or HMPREF9249_RS00700 or HMPREF9249_RS08995 or HMPREF9249_RS09010 or HMPREF9249_RS00705 or HMPREF9249_RS06600 or HMPREF9249_RS02630 or HMPREF9249_RS06605 or HMPREF9249_RS08990 or HMPREF9249_RS03475 or HMPREF9249_RS00685 or HMPREF9249_RS00680 or HMPREF9249_RS08975 or HMPREF9249_RS03585 or HMPREF9249_RS03300 or HMPREF9249_RS03580 or HMPREF9249_RS12610 or HMPREF9249_RS03570
   MetaNetX MNXR66728

7. L-alanyl-L-glutamine transport via ABC system
   L-alanyl-L-glutamine [extracellular] + ATP [cytoplasm] + H2O [cytoplasm] → ADP [cytoplasm] + L-alanyl-L-glutamine [cytoplasm] + H+ [cytoplasm] + phosphate [cytoplasm]
   Genes: HMPREF9249_RS09005 or HMPREF9249_RS00710 or HMPREF9249_RS08995 or HMPREF9249_RS00700 or HMPREF9249_RS09010 or HMPREF9249_RS00705 or HMPREF9249_RS12610 or HMPREF9249_RS03580 or HMPREF9249_RS03300 or HMPREF9249_RS03585 or HMPREF9249_RS03570 or HMPREF9249_RS03475 or HMPREF9249_RS08990 or HMPREF9249_RS06605 or HMPREF9249_RS02630 or HMPREF9249_RS06600 or HMPREF9249_RS08975 or HMPREF9249_RS00685 or HMPREF9249_RS00680
   MetaNetX MNXR66733

8. L-alanyl-L-glutamate transport via ABC system
   L-alanyl-L-glutamate [extracellular] + ATP [cytoplasm] + H2O [cytoplasm] → ADP [cytoplasm] + L-alanyl-L-glutamate [cytoplasm] + H+ [cytoplasm] + phosphate [cytoplasm]
   Genes: HMPREF9249_RS00710 or HMPREF9249_RS09005 or HMPREF9249_RS00700 or HMPREF9249_RS08995 or HMPREF9249_RS00705 or HMPREF9249_RS09010 or HMPREF9249_RS03570 or HMPREF9249_RS03585 or HMPREF9249_RS03300 or HMPREF9249_RS12610 or HMPREF9249_RS03580 or HMPREF9249_RS00685 or HMPREF9249_RS00680 or HMPREF9249_RS08975 or HMPREF9249_RS06605 or HMPREF9249_RS02630 or HMPREF9249_RS06600 or HMPREF9249_RS03475 or HMPREF9249_RS08990
   MetaNetX MNXR27782

9. L-alanylglycine transport via ABC system
   L-alanylglycine [extracellular] + ATP [cytoplasm] + H2O [cytoplasm] → ADP [cytoplasm] + L-alanylglycine [cytoplasm] + H+ [cytoplasm] + phosphate [cytoplasm]
   Genes: HMPREF9249_RS09005 or HMPREF9249_RS00710 or HMPREF9249_RS08995 or HMPREF9249_RS00700 or HMPREF9249_RS09010 or HMPREF9249_RS00705 or HMPREF9249_RS03585 or HMPREF9249_RS03300 or HMPREF9249_RS12610 or HMPREF9249_RS03580 or HMPREF9249_RS03570 or HMPREF9249_RS06605 or HMPREF9249_RS06600 or HMPREF9249_RS02630 or HMPREF9249_RS03475 or HMPREF9249_RS08990 or HMPREF9249_RS00685 or HMPREF9249_RS00680 or HMPREF9249_RS08975
   MetaNetX MNXR66734

10. L-alanyl-L-histidine transport via ABC system
   L-alanyl-L-histidine [extracellular] + ATP [cytoplasm] + H2O [cytoplasm] → ADP [cytoplasm] + L-alanyl-L-histidine [cytoplasm] + H+ [cytoplasm] + phosphate [cytoplasm]
   Genes: HMPREF9249_RS09005 or HMPREF9249_RS00710 or HMPREF9249_RS00700 or HMPREF9249_RS08995 or HMPREF9249_RS00705 or HMPREF9249_RS09010 or HMPREF9249_RS08990 or HMPREF9249_RS03475 or HMPREF9249_RS02630 or HMPREF9249_RS06600 or HMPREF9249_RS06605 or HMPREF9249_RS08975 or HMPREF9249_RS00680 or HMPREF9249_RS00685 or HMPREF9249_RS03580 or HMPREF9249_RS12610 or HMPREF9249_RS03300 or HMPREF9249_RS03585 or HMPREF9249_RS03570
   MetaNetX MNXR66735

11. L-alanyl-L-leucine transport via ABC system
   L-alanyl-L-leucine [extracellular] + ATP [cytoplasm] + H2O [cytoplasm] → ADP [cytoplasm] + L-alanyl-L-leucine [cytoplasm] + H+ [cytoplasm] + phosphate [cytoplasm]
   Genes: HMPREF9249_RS09005 or HMPREF9249_RS00710 or HMPREF9249_RS08995 or HMPREF9249_RS00700 or HMPREF9249_RS00705 or HMPREF9249_RS09010 or HMPREF9249_RS03580 or HMPREF9249_RS12610 or HMPREF9249_RS03300 or HMPREF9249_RS03585 or HMPREF9249_RS03570 or HMPREF9249_RS08990 or HMPREF9249_RS03475 or HMPREF9249_RS02630 or HMPREF9249_RS06600 or HMPREF9249_RS06605 or HMPREF9249_RS08975 or HMPREF9249_RS00680 or HMPREF9249_RS00685
   MetaNetX MNXR66736

12. Transport of Alanine via Pat4
   L-alanine [extracellular] ⇌ L-alanine [cytoplasm]
   Genes: 883092.3.1358.peg or 883092.3.2015.peg

13. L-alanyl-L-threonine transport via ABC system
   L-alanyl-L-threonine [extracellular] + ATP [cytoplasm] + H2O [cytoplasm] → ADP [cytoplasm] + L-alanyl-L-threonine [cytoplasm] + H+ [cytoplasm] + phosphate [cytoplasm]
   Genes: HMPREF9249_RS00710 or HMPREF9249_RS09005 or HMPREF9249_RS08995 or HMPREF9249_RS00700 or HMPREF9249_RS00705 or HMPREF9249_RS09010 or HMPREF9249_RS03475 or HMPREF9249_RS08990 or HMPREF9249_RS06605 or HMPREF9249_RS02630 or HMPREF9249_RS06600 or HMPREF9249_RS08975 or HMPREF9249_RS00680 or HMPREF9249_RS00685 or HMPREF9249_RS12610 or HMPREF9249_RS03580 or HMPREF9249_RS03300 or HMPREF9249_RS03585 or HMPREF9249_RS03570
   MetaNetX MNXR79909

14. arbutin transport via PEP:Pyr PTS
   Arbutin [extracellular] + Phosphoenolpyruvate [cytoplasm] → Arbutin 6-phosphate [cytoplasm] + Pyruvate [cytoplasm]
   Genes: HMPREF9249_RS05940 and HMPREF9249_RS05535 and unknown gene and HMPREF9249_RS05535 and HMPREF9249_RS05535
   MetaNetX MNXR27756

15. L-arginine transport via ABC system, EC 3.6.3.21
   L-arginine [extracellular] + ATP [cytoplasm] + H2O [cytoplasm] → ADP [cytoplasm] + L-arginine [cytoplasm] + H+ [cytoplasm] + phosphate [cytoplasm]
   Genes: 883092.3.57_30.peg
   MetaNetX MNXR785

16. arsenite transport via diffusion
   arsenite [extracellular] ⇌ arsenite [cytoplasm]
   Genes: HMPREF9249_RS00160
   MetaNetX MNXR854

17. Arsenate transport via permease
   arsenate [extracellular] ⇌ arsenate [cytoplasm]
   Genes: HMPREF9249_RS00160
   MetaNetX MNXR66725

18. Calcium transport via proton antiport, irreversible
   calcium(2+) [extracellular] + H+ [cytoplasm] → calcium(2+) [cytoplasm] + H+ [extracellular]
   MetaNetX MNXR1036

19. cadmium transport out via ABC system, EC 3.6.3.3, 3.6.3.46
   ATP [cytoplasm] + Cadmium [cytoplasm] + H2O [cytoplasm] → ADP [cytoplasm] + Cadmium [extracellular] + H+ [cytoplasm] + phosphate [cytoplasm]
   Genes: HMPREF9249_RS10735 or HMPREF9249_RS04565
   MetaNetX MNXR19981

20. cadmium transport out via antiport, reversible
   Cadmium [cytoplasm] + H+ [extracellular] + potassium [extracellular] ⇌ Cadmium [extracellular] + H+ [cytoplasm] + potassium [cytoplasm]
   Genes: HMPREF9249_RS01450
   MetaNetX MNXR79902

21. potassium transport via uniport reversible (facilitated diffusion)
   potassium [extracellular] ⇌ potassium [cytoplasm]
   MetaNetX MNXR3189

22. Zinc transport out via antiport
   H+ [extracellular] + potassium [extracellular] + Zinc [cytoplasm] ⇌ H+ [cytoplasm] + potassium [cytoplasm] + Zinc [extracellular]
   Genes: HMPREF9249_RS01450
   MetaNetX MNXR27629

23. zinc transport via ABC system, EC 3.6.3.5
   ATP [cytoplasm] + H2O [cytoplasm] + Zinc [extracellular] → ADP [cytoplasm] + H+ [cytoplasm] + phosphate [cytoplasm] + Zinc [cytoplasm]
   Genes: (HMPREF9249_RS02505 or HMPREF9249_RS04075) and HMPREF9249_RS04080 and HMPREF9249_RS04085
   MetaNetX MNXR5385

24. cellobiose transport via PEPPyr PTS
   cellobiose [extracellular] + Phosphoenolpyruvate [cytoplasm] → 6-Phospho-beta-D-glucosyl-(1,4)-D-glucose [cytoplasm] + Pyruvate [cytoplasm]
   Genes: (unknown gene and (HMPREF9249_RS04725 or HMPREF9249_RS10085 or HMPREF9249_RS06720 or HMPREF9249_RS06715 or HMPREF9249_RS06710 or HMPREF9249_RS06080)) or HMPREF9249_RS04745
   MetaNetX MNXR66727

25. L-cysteinylglycine transport via ABC system
   ATP [cytoplasm] + L-cysteinylglycine [extracellular] + H2O [cytoplasm] → ADP [cytoplasm] + L-cysteinylglycine [cytoplasm] + H+ [cytoplasm] + phosphate [cytoplasm]
   Genes: HMPREF9249_RS09005 or HMPREF9249_RS00710 or HMPREF9249_RS08995 or HMPREF9249_RS00700 or HMPREF9249_RS09010 or HMPREF9249_RS00705 or HMPREF9249_RS00685 or HMPREF9249_RS00680 or HMPREF9249_RS08975 or HMPREF9249_RS06605 or HMPREF9249_RS02630 or HMPREF9249_RS06600 or HMPREF9249_RS03475 or HMPREF9249_RS08990 or HMPREF9249_RS03570 or HMPREF9249_RS03585 or HMPREF9249_RS03300 or HMPREF9249_RS12610 or HMPREF9249_RS03580
   MetaNetX MNXR1130

26. CO2 Transporter via Diffusion
   CO2 [extracellular] ⇌ CO2 [cytoplasm]
   MetaNetX MNXR96810

27. cobalt transport in/out via permease (no H+)
   Co2+ [cytoplasm] ⇌ Co2+ [extracellular]
   Genes: HMPREF9249_RS12765
   MetaNetX MNXR82021

28. D-Alanine Transport via Proton Symport
   D-alanine [extracellular] + H+ [extracellular] ⇌ D-alanine [cytoplasm] + H+ [cytoplasm]
   Genes: HMPREF9249_RS10065 or HMPREF9249_RS06865 or ((HMPREF9249_RS06865 or HMPREF9249_RS10065) and unknown gene)
   MetaNetX MNXR97135

29. d_Serine transport via proton symport
   H+ [extracellular] + D-serine [extracellular] ⇌ H+ [cytoplasm] + D-serine [cytoplasm]
   Genes: HMPREF9249_RS10065 or HMPREF9249_RS06865
   MetaNetX MNXR1803

30. D-Lactate Transport via Proton Symport
   H+ [extracellular] + D-lactate [extracellular] ⇌ H+ [cytoplasm] + D-lactate [cytoplasm]
   MetaNetX MNXR97838

31. ethanol reversible transport via proton symport
   Ethanol [extracellular] + H+ [extracellular] ⇌ Ethanol [cytoplasm] + H+ [cytoplasm]

32. iron (III) transport via ABC system, EC 3.6.3.30
   ATP [cytoplasm] + Fe3+ [extracellular] + H2O [cytoplasm] → ADP [cytoplasm] + Fe3+ [cytoplasm] + H+ [cytoplasm] + phosphate [cytoplasm]
   MetaNetX MNXR2227

33. D-fructose transport via PEP:Pyr PTS
   D-Fructose [extracellular] + Phosphoenolpyruvate [cytoplasm] → D-Fructose 1-phosphate [cytoplasm] + Pyruvate [cytoplasm]
   Genes: HMPREF9249_RS04065 and HMPREF9249_RS04065 and HMPREF9249_RS05940 and unknown gene and HMPREF9249_RS04065
   MetaNetX MNXR82881

34. Galactitol transport via PEP:Pyr PTS
   galactitol [extracellular] + Phosphoenolpyruvate [cytoplasm] → Galactitol 1-phosphate [cytoplasm] + Pyruvate [cytoplasm]
   Genes: unknown genes and HMPREF9249_RS05940
   MetaNetX MNXR2532

35. D-galactose transport via ABC system, EC 3.6.3.17
   ATP [cytoplasm] + D-Galactose [extracellular] + H2O [cytoplasm] → ADP [cytoplasm] + D-Galactose [cytoplasm] + H+ [cytoplasm] + phosphate [cytoplasm]
   MetaNetX MNXR50923

36. Galactose Transport (Uniport)
   D-Galactose [extracellular] ⇌ D-Galactose [cytoplasm]
   MetaNetX MNXR100025

37. D-glucosamine transport via PEP:Pyr PTS
   D-Glucosamine [extracellular] + Phosphoenolpyruvate [cytoplasm] → D-Glucosamine 6-phosphate [cytoplasm] + Pyruvate [cytoplasm]
   Genes: HMPREF9249_RS05940 and unknown gene
   MetaNetX MNXR2545

38. D-glucose transport via PEP:Pyr PTS
   D-glucose [extracellular] + Phosphoenolpyruvate [cytoplasm] → D-Glucose 6-phosphate [cytoplasm] + Pyruvate [cytoplasm]
   Genes: unknown genes and HMPREF9249_RS05940
   MetaNetX MNXR93928

39. L-glutamine transport via ABC system, EC 3.6.3.21
   ATP [cytoplasm] + L-glutamine [extracellular] + H2O [cytoplasm] → ADP [cytoplasm] + L-glutamine [cytoplasm] + H+ [cytoplasm] + phosphate [cytoplasm]
   Genes: HMPREF9249_RS06275 and (HMPREF9249_RS06270 or HMPREF9249_RS06310) and (HMPREF9249_RS06260 or HMPREF9249_RS06265)
   MetaNetX MNXR2704

40. Glycyl-L-asparagine transport via ABC system
   ATP [cytoplasm] + Glycyl-L-asparagine [extracellular] + H2O [cytoplasm] → ADP [cytoplasm] + Glycyl-L-asparagine [cytoplasm] + H+ [cytoplasm] + phosphate [cytoplasm]
   Genes: HMPREF9249_RS00710 or HMPREF9249_RS09005 or HMPREF9249_RS00700 or HMPREF9249_RS08995 or HMPREF9249_RS00705 or HMPREF9249_RS09010 or HMPREF9249_RS12610 or HMPREF9249_RS03580 or HMPREF9249_RS03585 or HMPREF9249_RS03300 or HMPREF9249_RS03570 or HMPREF9249_RS03475 or HMPREF9249_RS08990 or HMPREF9249_RS06605 or HMPREF9249_RS02630 or HMPREF9249_RS06600 or HMPREF9249_RS08975 or HMPREF9249_RS00685 or HMPREF9249_RS00680
   MetaNetX MNXR66738

41. Glycyl-L-aspartate transport via ABC system
   ATP [cytoplasm] + Glycyl-L-aspartate [extracellular] + H2O [cytoplasm] → ADP [cytoplasm] + Glycyl-L-aspartate [cytoplasm] + H+ [cytoplasm] + phosphate [cytoplasm]
   Genes: HMPREF9249_RS00710 or HMPREF9249_RS09005 or HMPREF9249_RS08995 or HMPREF9249_RS00700 or HMPREF9249_RS09010 or HMPREF9249_RS00705 or HMPREF9249_RS08990 or HMPREF9249_RS03475 or HMPREF9249_RS06600 or HMPREF9249_RS02630 or HMPREF9249_RS06605 or HMPREF9249_RS08975 or HMPREF9249_RS00680 or HMPREF9249_RS00685 or HMPREF9249_RS03580 or HMPREF9249_RS12610 or HMPREF9249_RS03300 or HMPREF9249_RS03585 or HMPREF9249_RS03570
   MetaNetX MNXR66732

42. sn-Glycerol 3-phosphate transport via ABC system, EC 3.6.3.20
   ATP [cytoplasm] + Glycerol 3-phosphate [extracellular] + H2O [cytoplasm] → ADP [cytoplasm] + Glycerol 3-phosphate [cytoplasm] + H+ [cytoplasm] + phosphate [cytoplasm]
   Genes: HMPREF9249_RS12740 or HMPREF9249_RS06240 or HMPREF9249_RS07640 or HMPREF9249_RS12760 or HMPREF9249_RS12750
   MetaNetX MNXR2750

43. Gly-Cys ABC transporter
   ATP [cytoplasm] + Gly-Cys [extracellular] + H2O [cytoplasm] → ADP [cytoplasm] + Gly-Cys [cytoplasm] + H+ [cytoplasm] + phosphate [cytoplasm]
   Genes: HMPREF9249_RS00710 or HMPREF9249_RS09005 or HMPREF9249_RS00700 or HMPREF9249_RS08995 or HMPREF9249_RS00705 or HMPREF9249_RS09010 or HMPREF9249_RS08990 or HMPREF9249_RS03475 or HMPREF9249_RS02630 or HMPREF9249_RS06600 or HMPREF9249_RS06605 or HMPREF9249_RS08975 or HMPREF9249_RS00680 or HMPREF9249_RS00685 or HMPREF9249_RS03580 or HMPREF9249_RS12610 or HMPREF9249_RS03300 or HMPREF9249_RS03585 or HMPREF9249_RS03570
   MetaNetX MNXR29608

44. Glycerol Transport via Channel
   Glycerol [cytoplasm] ⇌ Glycerol [extracellular]
   Genes: HMPREF9249_RS02820
   MetaNetX MNXR100343

45. Glycyl-L-glutamine transport via ABC system
   ATP [cytoplasm] + Glycyl-L-glutamine [extracellular] + H2O [cytoplasm] → ADP [cytoplasm] + Glycyl-L-glutamine [cytoplasm] + H+ [cytoplasm] + phosphate [cytoplasm]
   Genes: HMPREF9249_RS09005 or HMPREF9249_RS00710 or HMPREF9249_RS08995 or HMPREF9249_RS00700 or HMPREF9249_RS00705 or HMPREF9249_RS09010 or HMPREF9249_RS03475 or HMPREF9249_RS08990 or HMPREF9249_RS06605 or HMPREF9249_RS06600 or HMPREF9249_RS02630 or HMPREF9249_RS08975 or HMPREF9249_RS00685 or HMPREF9249_RS00680 or HMPREF9249_RS12610 or HMPREF9249_RS03580 or HMPREF9249_RS03300 or HMPREF9249_RS03585 or HMPREF9249_RS03570
   MetaNetX MNXR66739

46. Glycyl-L-glutamate transport via ABC system
   ATP [cytoplasm] + Glycyl-L-glutamate [extracellular] + H2O [cytoplasm] → ADP [cytoplasm] + Glycyl-L-glutamate [cytoplasm] + H+ [cytoplasm] + phosphate [cytoplasm]
   Genes: HMPREF9249_RS00710 or HMPREF9249_RS09005 or HMPREF9249_RS08995 or HMPREF9249_RS00700 or HMPREF9249_RS09010 or HMPREF9249_RS00705 or HMPREF9249_RS12610 or HMPREF9249_RS03580 or HMPREF9249_RS03300 or HMPREF9249_RS03585 or HMPREF9249_RS03570 or HMPREF9249_RS03475 or HMPREF9249_RS08990 or HMPREF9249_RS06605 or HMPREF9249_RS02630 or HMPREF9249_RS06600 or HMPREF9249_RS08975 or HMPREF9249_RS00680 or HMPREF9249_RS00685
   MetaNetX MNXR66729

47. Transport of Glycylleucine by the Apical Pept1 Amino Acid Transporters
   Glycylleucine [extracellular] + H+ [extracellular] → Glycylleucine [cytoplasm] + H+ [cytoplasm]
   Genes: HMPREF9249_RS00710 or HMPREF9249_RS09005 or HMPREF9249_RS00700 or HMPREF9249_RS08995 or HMPREF9249_RS09010 or HMPREF9249_RS00705 or HMPREF9249_RS00680 or HMPREF9249_RS00685 or HMPREF9249_RS08975 or HMPREF9249_RS06605 or HMPREF9249_RS02630 or HMPREF9249_RS06600 or HMPREF9249_RS03475 or HMPREF9249_RS08990 or HMPREF9249_RS03570 or HMPREF9249_RS03300 or HMPREF9249_RS03585 or HMPREF9249_RS12610 or HMPREF9249_RS03580
   MetaNetX MNXR100350

48. Glycyl-L-methionine transport via ABC system
   ATP [cytoplasm] + Glycyl-L-methionine [extracellular] + H2O [cytoplasm] → ADP [cytoplasm] + Glycyl-L-methionine [cytoplasm] + H+ [cytoplasm] + phosphate [cytoplasm]
   Genes: HMPREF9249_RS00710 or HMPREF9249_RS09005 or HMPREF9249_RS08995 or HMPREF9249_RS00700 or HMPREF9249_RS09010 or HMPREF9249_RS00705 or HMPREF9249_RS06605 or HMPREF9249_RS02630 or HMPREF9249_RS06600 or HMPREF9249_RS03475 or HMPREF9249_RS08990 or HMPREF9249_RS00680 or HMPREF9249_RS00685 or HMPREF9249_RS08975 or HMPREF9249_RS03585 or HMPREF9249_RS03300 or HMPREF9249_RS12610 or HMPREF9249_RS03580 or HMPREF9249_RS03570
   MetaNetX MNXR66730

49. Glycyl-L-phenylalanine transport via ABC system
   ATP [cytoplasm] + Glycylphenylalanine [extracellular] + H2O [cytoplasm] → ADP [cytoplasm] + Glycylphenylalanine [cytoplasm] + H+ [cytoplasm] + phosphate [cytoplasm]
   Genes: HMPREF9249_RS09005 or HMPREF9249_RS00710 or HMPREF9249_RS08995 or HMPREF9249_RS00700 or HMPREF9249_RS00705 or HMPREF9249_RS09010 or HMPREF9249_RS03300 or HMPREF9249_RS03585 or HMPREF9249_RS03580 or HMPREF9249_RS12610 or HMPREF9249_RS03570 or HMPREF9249_RS02630 or HMPREF9249_RS06600 or HMPREF9249_RS06605 or HMPREF9249_RS08990 or HMPREF9249_RS03475 or HMPREF9249_RS00685 or HMPREF9249_RS00680 or HMPREF9249_RS08975
   MetaNetX MNXR29610

50. Glycyl-L-proline transport via ABC system
   ATP [cytoplasm] + Glycylproline [extracellular] + H2O [cytoplasm] → ADP [cytoplasm] + Glycylproline [cytoplasm] + H+ [cytoplasm] + phosphate [cytoplasm]
   Genes: HMPREF9249_RS00710 or HMPREF9249_RS09005 or HMPREF9249_RS00700 or HMPREF9249_RS08995 or HMPREF9249_RS09010 or HMPREF9249_RS00705 or HMPREF9249_RS03570 or HMPREF9249_RS03300 or HMPREF9249_RS03585 or HMPREF9249_RS12610 or HMPREF9249_RS03580 or HMPREF9249_RS00685 or HMPREF9249_RS00680 or HMPREF9249_RS08975 or HMPREF9249_RS06605 or HMPREF9249_RS02630 or HMPREF9249_RS06600 or HMPREF9249_RS03475 or HMPREF9249_RS08990
   MetaNetX MNXR27780

51. Glycyl-L-tyrosine transport via ABC system
   ATP [cytoplasm] + Glycyl-L-tyrosine [extracellular] + H2O [cytoplasm] → ADP [cytoplasm] + Glycyl-L-tyrosine [cytoplasm] + H+ [cytoplasm] + phosphate [cytoplasm]
   Genes: HMPREF9249_RS00710 or HMPREF9249_RS09005 or HMPREF9249_RS08995 or HMPREF9249_RS00700 or HMPREF9249_RS09010 or HMPREF9249_RS00705 or HMPREF9249_RS03570 or HMPREF9249_RS03580 or HMPREF9249_RS12610 or HMPREF9249_RS03300 or HMPREF9249_RS03585 or HMPREF9249_RS08975 or HMPREF9249_RS00685 or HMPREF9249_RS00680 or HMPREF9249_RS08990 or HMPREF9249_RS03475 or HMPREF9249_RS06600 or HMPREF9249_RS02630 or HMPREF9249_RS06605
   MetaNetX MNXR29611

52. Glycine Reversible Transport via Proton Symport
   Glycine [extracellular] + H+ [extracellular] ⇌ Glycine [cytoplasm] + H+ [cytoplasm]
   Genes: 883092.3.1358_7.peg or 883092.3.2015_7.peg
   MetaNetX MNXR100368

53. H2O Transport via Diffusion
   H2O [extracellular] ⇌ H2O [cytoplasm]
   MetaNetX MNXR98641

54. Heme transport via ABC system, EC 3.6.3.41
   ATP [cytoplasm] + H2O [cytoplasm] + Protoheme [extracellular] → ADP [cytoplasm] + H+ [cytoplasm] + Protoheme [cytoplasm] + phosphate [cytoplasm]
   MetaNetX MNXR76153

55. Mercury (Hg+2) ABC transporter
   ATP [cytoplasm] + H2O [cytoplasm] + Hg2+ [cytoplasm] → ADP [cytoplasm] + H+ [cytoplasm] + Hg2+ [extracellular] + phosphate [cytoplasm]
   Genes: HMPREF9249_RS04565 or HMPREF9249_RS10735
   MetaNetX MNXR2956

56. Transport of L-Histidine by Y+ Transporter
   L-histidine [cytoplasm] ⇌ L-histidine [extracellular]
   Genes: 883092.3.2014_16.peg

57. Hydroxymethylpyrimidine transport via ABC
   4-Amino-5-hydroxymethyl-2-methylpyrimidine [extracellular] + ATP [cytoplasm] + H2O [cytoplasm] → 4-Amino-5-hydroxymethyl-2-methylpyrimidine [cytoplasm] + ADP [cytoplasm] + H+ [cytoplasm] + phosphate [cytoplasm]
   Genes: 883092.3.1250_26.peg or 883092.3.22_28.peg or 883092.3.23_29.peg

58. Hypoxanthine Transport
   Hypoxanthine [extracellular] ⇌ Hypoxanthine [cytoplasm]
   Genes: HMPREF9249_RS10685 or HMPREF9249_RS10640 or HMPREF9249_RS10290
   MetaNetX MNXR100749

59. L-isoleucine reversible transport via proton symport
   H+ [extracellular] + L-isoleucine [extracellular] ⇌ H+ [cytoplasm] + L-isoleucine [cytoplasm]
   Genes: HMPREF9249_RS04380
   MetaNetX MNXR3095

60. Transport of L-Isoleucine  via Sodium Symport
   L-isoleucine [extracellular] + Sodium [extracellular] → L-isoleucine [cytoplasm] + Sodium [cytoplasm]
   Genes: 883092.3.861_27.peg
   MetaNetX MNXR100823

61. Lactulose transport via proton symport
   H+ [extracellular] + Lactulose [extracellular] ⇌ H+ [cytoplasm] + Lactulose [cytoplasm]

62. lactose transport via ABC system (import)
   ATP [cytoplasm] + H2O [cytoplasm] + Lactose [extracellular] → ADP [cytoplasm] + H+ [cytoplasm] + Lactose [cytoplasm] + phosphate [cytoplasm]
   MetaNetX MNXR3207

63. L-leucine reversible transport via proton symport
   H+ [extracellular] + L-leucine [extracellular] ⇌ H+ [cytoplasm] + L-leucine [cytoplasm]
   Genes: HMPREF9249_RS04380
   MetaNetX MNXR3223

64. Transport of L-Leucine via Sodium Symport
   L-leucine [extracellular] + Sodium [extracellular] → L-leucine [cytoplasm] + Sodium [cytoplasm]
   Genes: 883092.3.861_27.peg
   MetaNetX MNXR101056

65. L-lysine reversible transport via proton symport
   H+ [extracellular] + L-lysine [extracellular] ⇌ H+ [cytoplasm] + L-lysine [cytoplasm]
   Genes: 883092.3.37_25.peg
   MetaNetX MNXR3355

66. L-Lactate Reversible Transport via Proton Symport
   H+ [extracellular] + L-lactate [extracellular] ⇌ H+ [cytoplasm] + L-lactate [cytoplasm]
   Genes: HMPREF9249_RS04090 or HMPREF9249_RS09555
   MetaNetX MNXR101277

67. na1[c]/malate symporter
   L-malate [extracellular] + Sodium [extracellular] ⇌ L-malate [cytoplasm] + Sodium [cytoplasm]
   Genes: HMPREF9249_RS07030
   MetaNetX MNXR27594

68. L-malate reversible transport via proton symport
   H+ [extracellular] + L-malate [extracellular] ⇌ H+ [cytoplasm] + L-malate [cytoplasm]
   Genes: HMPREF9249_RS07030
   MetaNetX MNXR3409

69. maltohexaose transport via ABC system
   ATP [cytoplasm] + H2O [cytoplasm] + Maltohexaose [extracellular] → ADP [cytoplasm] + H+ [cytoplasm] + Maltohexaose [cytoplasm] + phosphate [cytoplasm]
   Genes: HMPREF9249_RS03685 or HMPREF9249_RS03690 or HMPREF9249_RS03675 or HMPREF9249_RS03680
   MetaNetX MNXR55687

70. Maltotriose transport via ABC system, EC 3.6.3
   ATP [cytoplasm] + H2O [cytoplasm] + maltotriose [extracellular] → ADP [cytoplasm] + H+ [cytoplasm] + maltotriose [cytoplasm] + phosphate [cytoplasm]
   Genes: HMPREF9249_RS03680 and HMPREF9249_RS03685 and HMPREF9249_RS03675 and HMPREF9249_RS03690
   MetaNetX MNXR55689

71. maltose transport via ABC system, EC 3.6.3.19
   ATP [cytoplasm] + H2O [cytoplasm] + Maltose [extracellular] → ADP [cytoplasm] + H+ [cytoplasm] + Maltose [cytoplasm] + phosphate [cytoplasm]
   Genes: HMPREF9249_RS03675 or (HMPREF9249_RS03685 and HMPREF9249_RS03680 and HMPREF9249_RS03690)
   MetaNetX MNXR3403

72. maltose transport via PEP:Pyr PTS
   Maltose [extracellular] + Phosphoenolpyruvate [cytoplasm] → Maltose 6-phosphate [cytoplasm] + Pyruvate [cytoplasm]
   Genes: unknown genes and HMPREF9249_RS05940 and unknown gene
   MetaNetX MNXR3404

73. mannose transport via ABC transporter
   ATP [cytoplasm] + H2O [cytoplasm] + D-Mannose [extracellular] → ADP [cytoplasm] + H+ [cytoplasm] + D-Mannose [cytoplasm] + phosphate [cytoplasm]

74. D-mannose transport via PEP:Pyr PTS
   D-Mannose [extracellular] + Phosphoenolpyruvate [cytoplasm] → D-Mannose 6-phosphate [cytoplasm] + Pyruvate [cytoplasm]
   Genes: HMPREF9249_RS06885 or (unknown gene and HMPREF9249_RS06890 and HMPREF9249_RS06895 and HMPREF9249_RS05940 and HMPREF9249_RS06895)
   MetaNetX MNXR3429

75. L-methionyl-L-alanine transport via ABC system
   ATP [cytoplasm] + H2O [cytoplasm] + L-methionyl-L-alanine [extracellular] → ADP [cytoplasm] + H+ [cytoplasm] + L-methionyl-L-alanine [cytoplasm] + phosphate [cytoplasm]
   Genes: HMPREF9249_RS00710 or HMPREF9249_RS09005 or HMPREF9249_RS00700 or HMPREF9249_RS08995 or HMPREF9249_RS00705 or HMPREF9249_RS09010 or HMPREF9249_RS06605 or HMPREF9249_RS06600 or HMPREF9249_RS02630 or HMPREF9249_RS03475 or HMPREF9249_RS08990 or HMPREF9249_RS00680 or HMPREF9249_RS00685 or HMPREF9249_RS08975 or HMPREF9249_RS03585 or HMPREF9249_RS03300 or HMPREF9249_RS12610 or HMPREF9249_RS03580 or HMPREF9249_RS03570
   MetaNetX MNXR79907

76. D-methionine transport via ABC system
   ATP [cytoplasm] + H2O [cytoplasm] + D-Methionine [extracellular] → ADP [cytoplasm] + H+ [cytoplasm] + D-Methionine [cytoplasm] + phosphate [cytoplasm]
   Genes: (HMPREF9249_RS03285 or HMPREF9249_RS06990) and HMPREF9249_RS07000 and unknown gene
   MetaNetX MNXR3489

77. L-methionine S-oxide transport via ABC system
   ATP [cytoplasm] + H2O [cytoplasm] + L-Methionine Sulfoxide [extracellular] → ADP [cytoplasm] + H+ [cytoplasm] + L-Methionine Sulfoxide [cytoplasm] + phosphate [cytoplasm]
   Genes: (HMPREF9249_RS03285 or HMPREF9249_RS06990) and HMPREF9249_RS07000 and unknown gene
   MetaNetX MNXR3496

78. L-methionine R-oxide transport via ABC system
   ATP [cytoplasm] + H2O [cytoplasm] + L-methionine-R-sulfoxide [extracellular] → ADP [cytoplasm] + H+ [cytoplasm] + L-methionine-R-sulfoxide [cytoplasm] + phosphate [cytoplasm]
   Genes: unknown gene and HMPREF9249_RS07000 and (HMPREF9249_RS06990 or HMPREF9249_RS03285)
   MetaNetX MNXR27805

79. L-methionine transport via ABC system
   ATP [cytoplasm] + H2O [cytoplasm] + L-methionine [extracellular] → ADP [cytoplasm] + H+ [cytoplasm] + L-methionine [cytoplasm] + phosphate [cytoplasm]
   Genes: 883092.3.1383_25.peg or 883092.3.1384_23.peg or 883092.3.1385_24.peg or 883092.3.1399_28.peg or 883092.3.1400_27.peg or 883092.3.1401_26.peg or 883092.3.635_25.peg
   MetaNetX MNXR3503

80. Menaquinone secretion (menaquinone 7)
   Menaquinone 7 [extracellular] → Menaquinone 7 [cytoplasm]
   MetaNetX MNXR80882

81. mannitol transport via PEP:Pyr PTS
   D-Mannitol [extracellular] + Phosphoenolpyruvate [cytoplasm] → D-Mannitol 1-phosphate [cytoplasm] + Pyruvate [cytoplasm]
   Genes: unknown gene and HMPREF9249_RS06840 and HMPREF9249_RS06840 and HMPREF9249_RS06835 and HMPREF9249_RS05940
   MetaNetX MNXR38088

82. manganese transport in via proton symport
   H+ [extracellular] + Mn2+ [extracellular] → H+ [cytoplasm] + Mn2+ [cytoplasm]
   Genes: HMPREF9249_RS04445
   MetaNetX MNXR69476

83. Nicotinic acid transport by proton symport reversible
   H+ [cytoplasm] + Nicotinate [cytoplasm] ⇌ H+ [extracellular] + Nicotinate [extracellular]

84. sodium transport out via proton antiport
   H+ [extracellular] + Sodium [cytoplasm] → H+ [cytoplasm] + Sodium [extracellular]
   Genes: HMPREF9249_RS10170 or HMPREF9249_RS00590 or ((HMPREF9249_RS10170 or HMPREF9249_RS00590) and nhaC)

85. Transport of Ammonium ion, EC 3.2.1.18
   Ammonium [extracellular] ⇌ Ammonium [cytoplasm]
   MetaNetX MNXR82602

86. O2 transport in via diffusion
   O2 [extracellular] → O2 [cytoplasm]

87. Lead (Pb+2) ABC transporter
   ATP [cytoplasm] + H2O [cytoplasm] + Lead [cytoplasm] → ADP [cytoplasm] + H+ [cytoplasm] + Lead [extracellular] + phosphate [cytoplasm]
   Genes: HMPREF9249_RS04565 or HMPREF9249_RS10735
   MetaNetX MNXR94339

88. L-phenylalanine reversible transport via proton symport
   H+ [extracellular] + L-phenylalanine [extracellular] ⇌ H+ [cytoplasm] + L-phenylalanine [cytoplasm]
   MetaNetX MNXR29122

89. phosphate transport via ABC system, EC 3.6.3.27
   ATP [cytoplasm] + H2O [cytoplasm] + phosphate [extracellular] → ADP [cytoplasm] + H+ [cytoplasm] + 2 phosphate [cytoplasm]
   Genes: (HMPREF9249_RS01575 or HMPREF9249_RS01580 or HMPREF9249_RS02655) and (HMPREF9249_RS01560 or HMPREF9249_RS02640) and (HMPREF9249_RS01570 or HMPREF9249_RS02650) and (HMPREF9249_RS02645 or HMPREF9249_RS01565 or HMPREF9249_RS11100)
   MetaNetX MNXR4293

90. Pantothenate transport via ECF transporter
   ATP [cytoplasm] + H2O [cytoplasm] + (R)-Pantothenate [extracellular] → ADP [cytoplasm] + H+ [cytoplasm] + phosphate [cytoplasm] + (R)-Pantothenate [cytoplasm]
   Genes: 883092.3.2047.peg or 883092.3.693.peg

91. L-Proline Reversible Transport via Proton Symport
   H+ [extracellular] + L-proline [extracellular] ⇌ H+ [cytoplasm] + L-proline [cytoplasm]
   MetaNetX MNXR103211

92. Putrescine-ABC transport, EC 3.6.3.31
   ATP [cytoplasm] + H2O [cytoplasm] + Putrescine [extracellular] → ADP [cytoplasm] + H+ [cytoplasm] + phosphate [cytoplasm] + Putrescine [cytoplasm]
   Genes: unknown gene and (HMPREF9249_RS05600 or HMPREF9249_RS03090) and unknown gene and (HMPREF9249_RS05595 or HMPREF9249_RS03100) and (HMPREF9249_RS05590 or HMPREF9249_RS03095) and (HMPREF9249_RS05585 or HMPREF9249_RS03085) and unknown gene
   MetaNetX MNXR29076

93. Pyridoxine transport via ECF transporter
   ATP [cytoplasm] + H2O [cytoplasm] + Pyridoxine [extracellular] → ADP [cytoplasm] + H+ [cytoplasm] + phosphate [cytoplasm] + Pyridoxine [cytoplasm]
   Genes: 883092.3.1515_17.peg

94. Ubiquinone-8 uptake via ABC transporter
   ATP [cytoplasm] + H2O [cytoplasm] + Ubiquinone-8 [extracellular] → ADP [cytoplasm] + H+ [cytoplasm] + phosphate [cytoplasm] + Ubiquinone-8 [cytoplasm]

95. riboflavin transport in via proton symport reversible
   H+ [extracellular] + Riboflavin [extracellular] ⇌ H+ [cytoplasm] + Riboflavin [cytoplasm]
   Genes: HMPREF9249_RS07270
   MetaNetX MNXR4624

96. Riboflavin Transport (ATP Dependent)
   ATP [cytoplasm] + H2O [cytoplasm] + Riboflavin [extracellular] → ADP [cytoplasm] + H+ [cytoplasm] + phosphate [cytoplasm] + Riboflavin [cytoplasm]
   Genes: 883092.3.1443.peg
   MetaNetX MNXR104031

97. salicin transport via PEP:Pyr PTS
   Phosphoenolpyruvate [cytoplasm] + Salicin [extracellular] → Pyruvate [cytoplasm] + Salicin 6-phosphate [cytoplasm]
   Genes: HMPREF9249_RS05535 and HMPREF9249_RS05535 and unknown gene and HMPREF9249_RS05535 and HMPREF9249_RS05940
   MetaNetX MNXR55898

98. D sorbitol transport via PEPPyr PTS
   Phosphoenolpyruvate [cytoplasm] + D-glucitol [extracellular] → Pyruvate [cytoplasm] + D-Sorbitol 6-phosphate [cytoplasm]
   Genes: unknown genes and HMPREF9249_RS05940
   MetaNetX MNXR4785

99. L-serine reversible transport via proton symport
   H+ [extracellular] + L-serine [extracellular] ⇌ H+ [cytoplasm] + L-serine [cytoplasm]
   Genes: HMPREF9249_RS10065 or HMPREF9249_RS06865
   MetaNetX MNXR104352

100. Siroheme transport via ABC system
   ATP [cytoplasm] + H2O [cytoplasm] + Siroheme [extracellular] → ADP [cytoplasm] + H+ [cytoplasm] + phosphate [cytoplasm] + Siroheme [cytoplasm]

101. sulfate transport in via proton symport
   H+ [extracellular] + sulfate [extracellular] ⇌ H+ [cytoplasm] + sulfate [cytoplasm]
   MetaNetX MNXR4870

102. spermidine transport via ABC system, EC 3.6.3.31
   ATP [cytoplasm] + H2O [cytoplasm] + Spermidine [extracellular] → ADP [cytoplasm] + H+ [cytoplasm] + phosphate [cytoplasm] + Spermidine [cytoplasm]
   Genes: unknown gene and (HMPREF9249_RS05600 or HMPREF9249_RS03090) and unknown gene and (HMPREF9249_RS05595 or HMPREF9249_RS03100) and (HMPREF9249_RS03095 or HMPREF9249_RS05590) and (HMPREF9249_RS05585 or HMPREF9249_RS03085) and unknown gene
   MetaNetX MNXR29075

103. succinate transport via proton symport
   H+ [extracellular] + Succinate [extracellular] ⇌ H+ [cytoplasm] + Succinate [cytoplasm]
   MetaNetX MNXR4949

104. sucrose transport via PEP:Pyr PTS, EC 2.7.1.69
   Phosphoenolpyruvate [cytoplasm] + Sucrose [extracellular] → Pyruvate [cytoplasm] + Sucrose 6-phosphate [cytoplasm]
   Genes: (HMPREF9249_RS02545 or HMPREF9249_RS01765) and HMPREF9249_RS05940 and (HMPREF9249_RS01765 or HMPREF9249_RS02545) and unknown gene
   MetaNetX MNXR4963

105. thiamine transport via ABC system
   ATP [cytoplasm] + H2O [cytoplasm] + Thiamin [extracellular] → ADP [cytoplasm] + H+ [cytoplasm] + phosphate [cytoplasm] + Thiamin [cytoplasm]
   Genes: unknown gene and HMPREF9249_RS00135 and HMPREF9249_RS00140
   MetaNetX MNXR5051

106. trehalose transport via PEP:Pyr PTS, EC 2.7.1.69
   Phosphoenolpyruvate [cytoplasm] + Trehalose [extracellular] → Pyruvate [cytoplasm] + alpha,alpha-Trehalose 6-phosphate [cytoplasm]
   Genes: unknown genes and HMPREF9249_RS05940
   MetaNetX MNXR5126

107. L-tryptophan reversible transport via proton symport
   H+ [extracellular] + L-tryptophan [extracellular] ⇌ H+ [cytoplasm] + L-tryptophan [cytoplasm]
   MetaNetX MNXR5145

108. L-tyrosine reversible transport via proton symport
   H+ [extracellular] + L-tyrosine [extracellular] ⇌ H+ [cytoplasm] + L-tyrosine [cytoplasm]
   MetaNetX MNXR5180

109. uracil transport in via proton symport
   H+ [extracellular] + uracil [extracellular] → H+ [cytoplasm] + uracil [cytoplasm]
   Genes: HMPREF9249_RS06375

110. L-valine reversible transport via proton symport
   H+ [extracellular] + L-valine [extracellular] ⇌ H+ [cytoplasm] + L-valine [cytoplasm]
   Genes: HMPREF9249_RS04380
   MetaNetX MNXR5323

111. L-Valine Transport in via Sodium Symport
   Sodium [extracellular] + L-valine [extracellular] → Sodium [cytoplasm] + L-valine [cytoplasm]
   Genes: 883092.3.861_27.peg
   MetaNetX MNXR105189

112. xanthine transport in via proton symport
   H+ [extracellular] + Xanthine [extracellular] ⇌ H+ [cytoplasm] + Xanthine [cytoplasm]
   Genes: 883092.3.174.peg
   MetaNetX MNXR5350

113. Major Facilitator(MFS) TCDB:2.A.1.14.6
   Chloride [extracellular] ⇌ Chloride [cytoplasm]
   Genes: WP_005725961.1
   MetaNetX MNXR1218

114. 7-Aminoclonazepam transport, reversible, hypothetical reaction
   7-Aminoclonazepam [extracellular] ⇌ 7-Aminoclonazepam [cytoplasm]

115. 7-Amino Nitrozepam transport, reversible, hypothetical reaction
   7-Amino Nitrozepam [extracellular] ⇌ 7-Amino Nitrozepam [cytoplasm]

116. Chloramphenicol transport, reversible, hypothetical reaction
   Chloramphenicol [extracellular] ⇌ Chloramphenicol [cytoplasm]

117. Clonazepam transport, reversible, hypothetical reaction
   Clonazepam [extracellular] ⇌ Clonazepam [cytoplasm]

118. Transport of 1,4-Dihydroxy-2-naphthoate, hypothetical reaction
   1,4-Dihydroxy-2-naphthoate [extracellular] ⇌ 1,4-Dihydroxy-2-naphthoate [cytoplasm]

119. Nitrosochloramphenicol transport, reversible, hypothetical reaction
   Nitrosochloramphenicol [extracellular] ⇌ Nitrosochloramphenicol [cytoplasm]

120. Nitrazepam transport, reversible, hypothetical reaction
   Nitrazepam, Benzalin, Neozepam [extracellular] ⇌ Nitrazepam, Benzalin, Neozepam [cytoplasm]

121. Copper transport via ABC system, EC 3.6.3.4
   ATP [cytoplasm] + Cu2+ [extracellular] + H2O [cytoplasm] → ADP [cytoplasm] + Cu2+ [cytoplasm] + H+ [cytoplasm] + phosphate [cytoplasm]
   Genes: HMPREF9249_RS04565 or HMPREF9249_RS10735
   MetaNetX MNXR19990

122. Copper export via ATPase, EC 3.6.3, 3.6.3.4
   ATP [cytoplasm] + Cu2+ [cytoplasm] + H2O [cytoplasm] → ADP [cytoplasm] + Cu2+ [extracellular] + H+ [cytoplasm] + phosphate [cytoplasm]
   Genes: HMPREF9249_RS04565 or HMPREF9249_RS10735
   MetaNetX MNXR19990

123. Folate Transport by ABCa11
   ATP [cytoplasm] + Folate [cytoplasm] + H2O [cytoplasm] → ADP [cytoplasm] + Folate [extracellular] + H+ [cytoplasm] + phosphate [cytoplasm]
   Genes: 883092.3.253_27.peg or 883092.3.254_27.peg or 883092.3.255_26.peg or 883092.3.335_25.peg

124. Folate Transport via Proton Symport
   Folate [extracellular] + H+ [extracellular] ⇌ Folate [cytoplasm] + H+ [cytoplasm]
   MetaNetX MNXR99612

125. magnesium transport via ABC system, EC 3.6.3.2
   ATP [cytoplasm] + H2O [cytoplasm] + magnesium [extracellular] → ADP [cytoplasm] + H+ [cytoplasm] + magnesium [cytoplasm] + phosphate [cytoplasm]
   MetaNetX MNXR3513

126. magnesium transport in/out via permease (no H+)
   magnesium [cytoplasm] ⇌ magnesium [extracellular]
   Genes: WP_005729225.1 or HMPREF9249_RS12765
   MetaNetX MNXR3516

Subsystem: Transport, extracellular